# Pyrimidine metabolism - Gallionella capsiferriformans
KEGG pathway gca00240
Organism: Gallionella capsiferriformans (Prokaryotes > Bacteria > Betaproteobacteria > Gallionella)
Genes are placed on KEGG's reference pathway by orthology. The organism may not use every step.
Class: Metabolism > Nucleotide metabolism

## Pyrimidine deoxyribonucleotide biosynthesis, UDP => dTTP (module M00938, complete in this genome)
1. UDP => dUDP. dUDP + Thioredoxin disulfide + H2O <=> Thioredoxin + UDP (R02018, EC 1.17.4.1). Catalysed by ribonucleoside-diphosphate reductase alpha chain: Galf_0372, Galf_2012; ribonucleoside-diphosphate reductase beta chain: Galf_0373.
2. dUDP <=> dUTP. ATP + dUDP <=> ADP + dUTP (R02331, EC 2.7.4.6). Catalysed by nucleoside-diphosphate kinase: Galf_1398.
3. dUTP => dUMP. dUTP + H2O <=> dUMP + Diphosphate (R02100, EC 3.6.1.23). Catalysed by dUTP diphosphatase: Galf_2303.
4. dUMP => dTMP. dUMP + 5,10-Methylenetetrahydrofolate <=> Dihydrofolate + dTMP (R02101, EC 2.1.1.45). Catalysed by thymidylate synthase: Galf_0419.
5. dTMP => dTDP. ATP + dTMP <=> ADP + dTDP (R02094, EC 2.7.4.9). Catalysed by dTMP kinase: Galf_0812.
6. dTDP <=> dTTP. ATP + dTDP <=> ADP + dTTP (R02093, EC 2.7.4.6). Catalysed by nucleoside-diphosphate kinase: Galf_1398.

## Pyrimidine ribonucleotide biosynthesis, UMP => UDP/UTP,CDP/CTP (module M00052, complete in this genome)
1. UMP <=> UDP. ATP + UMP <=> ADP + UDP (R00158, EC 2.7.4.22). Catalysed by uridylate kinase: Galf_1791.
2. UDP <=> UTP. ATP + UDP <=> ADP + UTP (R00156, EC 2.7.4.6). Catalysed by nucleoside-diphosphate kinase: Galf_1398.
3. UTP => CTP. ATP + UTP + Ammonia <=> ADP + Orthophosphate + CTP (R00571, EC 6.3.4.2). Catalysed by CTP synthase: Galf_2207. Alternatively: ATP + UTP + L-Glutamine + H2O <=> ADP + Orthophosphate + CTP + L-Glutamate (R00573, EC 6.3.4.2). Catalysed by CTP synthase: Galf_2207.
4. CTP <=> CDP. ATP + CDP <=> ADP + CTP (R00570, EC 2.7.4.6). Catalysed by nucleoside-diphosphate kinase: Galf_1398.

## Deoxyribonucleotide biosynthesis, ADP/GDP/CDP/UDP => dATP/dGTP/dCTP/dUTP (module M00053, complete in this genome)
1. ADP => dADP. dADP + Thioredoxin disulfide + H2O <=> Thioredoxin + ADP (R02017, EC 1.17.4.1). Catalysed by ribonucleoside-diphosphate reductase alpha chain: Galf_0372, Galf_2012; ribonucleoside-diphosphate reductase beta chain: Galf_0373.
2. dADP => dATP. ATP + dADP <=> ADP + dATP (R01137, EC 2.7.4.6). Catalysed by nucleoside-diphosphate kinase: Galf_1398.
3. New starting compound: GDP => dGDP. dGDP + Thioredoxin disulfide + H2O <=> GDP + Thioredoxin (R02019, EC 1.17.4.1). Catalysed by ribonucleoside-diphosphate reductase alpha chain: Galf_0372, Galf_2012; ribonucleoside-diphosphate reductase beta chain: Galf_0373.
4. dGDP => dGTP. ATP + dGDP <=> ADP + dGTP (R01857, EC 2.7.4.6). Catalysed by nucleoside-diphosphate kinase: Galf_1398.
5. New starting compound: CDP => dCDP. dCDP + Thioredoxin disulfide + H2O <=> Thioredoxin + CDP (R02024, EC 1.17.4.1). Catalysed by ribonucleoside-diphosphate reductase alpha chain: Galf_0372, Galf_2012; ribonucleoside-diphosphate reductase beta chain: Galf_0373.
6. dCDP <=> dCTP. ATP + dCDP <=> ADP + dCTP (R02326, EC 2.7.4.6). Catalysed by nucleoside-diphosphate kinase: Galf_1398.
7. New starting compound: UDP => dUDP. Reaction R02018 (Galf_0372, Galf_2012, Galf_0373), as in step 1 of module M00938.
8. dUDP <=> dUTP. Reaction R02331 (Galf_1398), as in step 2 of module M00938.

## De novo pyrimidine biosynthesis, glutamine (+ PRPP) => UMP (module M00051, partly present)
1. L-Glutamine => Carbamoyl phosphate. 2 ATP + L-Glutamine + HCO3- + H2O <=> 2 ADP + Orthophosphate + L-Glutamate + Carbamoyl phosphate (R00575, EC 6.3.5.5). Catalysed by carbamoyl-phosphate synthase large subunit: Galf_2257; carbamoyl-phosphate synthase small subunit: Galf_2258.
2. Carbamoyl phosphate => N-Carbamoyl-L-aspartate. Carbamoyl phosphate + L-Aspartate <=> Orthophosphate + N-Carbamoyl-L-aspartate (R01397, EC 2.1.3.2). Catalysed by aspartate carbamoyltransferase catalytic subunit: Galf_0137.
3. N-Carbamoyl-L-aspartate <=> (S)-Dihydroorotate. (S)-Dihydroorotate + H2O <=> N-Carbamoyl-L-aspartate (R01993, EC 3.5.2.3). Catalysed by dihydroorotase: Galf_0138, Galf_2871.
4. (S)-Dihydroorotate <=> Orotate. (S)-Dihydroorotate + Quinone <=> Orotate + Hydroquinone (R01868, EC 1.3.5.2). Catalysed by dihydroorotate dehydrogenase: Galf_2362.
5. Orotate + 5-Phospho-alpha-D-ribose 1-diphosphate <=> Orotidine 5'-phosphate. Orotidine 5'-phosphate + Diphosphate <=> Orotate + 5-Phospho-alpha-D-ribose 1-diphosphate (R01870, EC 2.4.2.10). Catalysed by orotate phosphoribosyltransferase: Galf_0042.
6. Orotidine 5'-phosphate => UMP. Orotidine 5'-phosphate <=> UMP + CO2 (R00965, EC 4.1.1.23). Catalysed by orotidine-5'-phosphate decarboxylase: Galf_1150.

## Further reactions
3-Oxopropanoate => 3-Hydroxypropanoate. 3-Hydroxypropanoate + NADP+ <=> 3-Oxopropanoate + NADPH + H+ (R09289, EC 1.1.1.-). Catalysed by 3-hydroxypropanoate dehydrogenase: Galf_1485, Galf_2058.
UMP => Uridine. UMP + H2O <=> Uridine + Orthophosphate (R00963, EC 3.1.3.5). Catalysed by 5'/3'-nucleotidase: Galf_1118.
Uridine <=> Uracil. Uridine + Orthophosphate <=> Uracil + alpha-D-Ribose 1-phosphate (R01876, EC 2.4.2.2). Catalysed by purine/pyrimidine-nucleoside phosphorylase: Galf_1997.
dUMP => dUDP. ATP + dUMP <=> ADP + dUDP (R02098, EC 2.7.4.9). Catalysed by dTMP kinase: Galf_0812.
dUMP => Deoxyuridine. dUMP + H2O <=> Deoxyuridine + Orthophosphate (R02102, EC 3.1.3.5). Catalysed by 5'/3'-nucleotidase: Galf_1118.
dTMP => Thymidine. dTMP + H2O <=> Thymidine + Orthophosphate (R01569, EC 3.1.3.5). Catalysed by 5'/3'-nucleotidase: Galf_1118.
Thymidine <=> Thymine + 2-Deoxy-D-ribose 1-phosphate. Thymidine + Orthophosphate <=> Thymine + 2-Deoxy-D-ribose 1-phosphate (R01570, EC 2.4.2.2). Catalysed by purine/pyrimidine-nucleoside phosphorylase: Galf_1997.
dTTP => dTMP. dTTP + H2O <=> dTMP + Diphosphate (R11323, EC 3.6.1.-). Catalysed by nucleoside triphosphate pyrophosphatase: Galf_2675.
UTP => UMP. UTP + H2O <=> UMP + Diphosphate (R00662, EC 3.6.1.-). Catalysed by nucleoside triphosphate pyrophosphatase: Galf_2675; UTP pyrophosphatase: Galf_2567.
CTP => CMP. CTP + H2O <=> CMP + Diphosphate (R00515, EC 3.6.1.-). Catalysed by nucleoside triphosphate pyrophosphatase: Galf_2675.
Cytosine <=> Cytidine. Cytidine + Orthophosphate <=> Cytosine + alpha-D-Ribose 1-phosphate (R02296, EC 2.4.2.2). Catalysed by purine/pyrimidine-nucleoside phosphorylase: Galf_1997.
CMP => Cytidine. CMP + H2O <=> Cytidine + Orthophosphate (R00511, EC 3.1.3.5). Catalysed by 5'/3'-nucleotidase: Galf_1118.
dCMP => Deoxycytidine. dCMP + H2O <=> Deoxycytidine + Orthophosphate (R01664, EC 3.1.3.5). Catalysed by 5'/3'-nucleotidase: Galf_1118.
2'-Deoxy-5-hydroxymethylcytidine-5'-diphosphate => 2'-Deoxy-5-hydroxymethylcytidine-5'-triphosphate. 2'-Deoxy-5-hydroxymethylcytidine-5'-diphosphate + ATP <=> 2'-Deoxy-5-hydroxymethylcytidine-5'-triphosphate + ADP (R00139, EC 2.7.4.6). Catalysed by nucleoside-diphosphate kinase: Galf_1398.
dCTP => dUTP. dCTP + H2O <=> dUTP + Ammonia (R02325, EC 3.5.4.13). Catalysed by dCTP deaminase: Galf_0410.
3'-UMP => Uridine. 3'-UMP + H2O <=> Uridine + Orthophosphate (R01877, EC 3.1.3.6). Catalysed by 5'/3'-nucleotidase: Galf_1118.
3'-CMP => Cytidine. 3'-CMP + H2O <=> Cytidine + Orthophosphate (R02370, EC 3.1.3.6). Catalysed by 5'/3'-nucleotidase: Galf_1118.

## Compounds on the reference map, across all species
UDP; DNA; RNA; CMP; CTP; L-Glutamine; UTP; Urea; beta-Alanine; UMP; Uracil; CDP; 5-Phospho-alpha-D-ribose 1-diphosphate; Carbamoyl phosphate; Thymine; Thymidine; 3-Oxopropanoate; dCMP; Orotate; Uridine; (S)-Dihydroorotate; dTDP; dTMP; dUMP; Cytosine; Malonate; 5,6-Dihydrouracil; N-Carbamoyl-L-aspartate; dCTP; dTTP; dUTP; Cytidine; Deoxyuridine; 2-Deoxy-D-ribose 1-phosphate; dCDP; Barbiturate; Deoxycytidine; 3',5'-Cyclic CMP; 3-Hydroxypropanoate; Orotidine 5'-phosphate; Pseudouridine 5'-phosphate; (R)-3-Amino-2-methylpropanoate; dUDP; 3'-UMP; Carbamate; Pseudouridine; Methylmalonate; 2',3'-Cyclic CMP; 2',3'-Cyclic UMP; 5-Methylcytosine; 3-Ureidopropionate; 5-Hydroxymethyldeoxycytidylate; 5-Methylbarbiturate; 3'-CMP; P1,P4-Bis(5'-uridyl) tetraphosphate; 2'-Deoxy-5-hydroxymethylcytidine-5'-diphosphate; 2'-Deoxy-5-hydroxymethylcytidine-5'-triphosphate; 3-Oxo-3-ureidopropanoate; (Z)-3-Ureidoacrylate peracid; (Z)-3-Peroxyaminoacrylate; Aminoacrylate; Ureidoacrylate; 3-Oxo-3-ureidoisobutyrate; (R)-5,6-Dihydrothymine; (R)-3-Ureidoisobutyrate; 3',5'-Cyclic UMP

## Modules complete in this genome
Pyrimidine ribonucleotide biosynthesis, UMP => UDP/UTP,CDP/CTP (M00052)
Deoxyribonucleotide biosynthesis, ADP/GDP/CDP/UDP => dATP/dGTP/dCTP/dUTP (M00053)
Pyrimidine deoxyribonucleotide biosynthesis, UDP => dTTP (M00938)

## Related pathways
Pentose phosphate pathway; Arginine biosynthesis; Alanine, aspartate and glutamate metabolism; Valine, leucine and isoleucine degradation; beta-Alanine metabolism
